EMBL GEMs Geobacillus thermodenitrificans NG80 2: Methionine Metabolism
Organism: Geobacillus thermodenitrificans NG80 2
18 reactions and 11 genes.
The model file names no subsystems; reactions are grouped by the subsystem or pathway that their identifiers have in BiGG, VMH, KEGG or MetaCyc, so a group may be only a fragment of its pathway.

1. 1 2 dihydroxy 3 keto 5 methylthiopentene dioxygenase  2 keto 4 methylthiobutyrate
   O2 + 1 2 dihydroxy 3 keto 5 methylthiopentene => Formate + 2-keto-4-methylthiobutyrate  (cytosol)
   Genes: GD3902_RS04580 [WP_008878834_1]

2. Homoserine O trans acetylase, EC 2.3.1.31
   Acetyl-CoA + L-Homoserine <=> CoA + O Acetyl L homoserine  (cytosol)
   Genes: WP_008880169.1 or GD3902_RS07595 [WP_008881442_1]

3. O acetylhomoserine  thiol  lyase, EC 2.5.1.49
   Hydrogen sulfide + O Acetyl L homoserine => Acetate + H+ + L-Homocysteine  (cytosol)
   Genes: GD3902_RS07595 [WP_008881442_1]

4. Methionine synthase, EC 2.1.1.13
   5-Methyltetrahydrofolate + L-Homocysteine => H+ + L-Methionine + 5,6,7,8-Tetrahydrofolate  (cytosol)
   Genes: WP_008879056.1

5. Methionine adenosyltransferase, EC 2.5.1.6
   ATP + H2O + L-Methionine => S-Adenosyl-L-methionine + Phosphate + Diphosphate  (cytosol)
   Genes: WP_011888011.1

6. Cytosine 5 methyltransferase, EC 2.1.1.37
   S-Adenosyl-L-methionine + Cytosine <=> S-Adenosyl-L-homocysteine + H+ + 5-Methylcytosine  (cytosol)

7. S-adenosylhomocysteine nucleosidase, EC 3.2.2.9
   S-Adenosyl-L-homocysteine + H2O => Adenine + S-Ribosyl-L-homocysteine  (cytosol)
   Genes: mtnN [WP_011887864_1]

8. S-ribosylhomocysteine cleavage enzyme, EC 4.4.1.21
   S-Ribosyl-L-homocysteine => 4,5-dihydroxy-2,3-pentanedione + L-Homocysteine  (cytosol)
   Genes: GD3902_RS12585 [WP_008880964_1]

9. 4,5-dihydroxy-2,3-pentanedione cyclization (spontaneous)
   4,5-dihydroxy-2,3-pentanedione => H2O + 4-hydroxy-5-methyl-3(2H)-furanone  (cytosol)
   Genes: none (spontaneous)

10. METS, EC 2.1.1.13
   5-Methyltetrahydrofolate + L-Homocysteine => L-Methionine + 5,6,7,8-Tetrahydrofolate  (cytosol)
   Genes: WP_008879056.1

11. Methionine g lyase, EC 4.4.1.11
   H2O + L-Methionine => 2-Oxobutanoate + Ammonium + Methanethiol  (cytosol)
   Genes: GD3902_RS02915 [WP_008879534_1]

12. Homoserine O-succinyltransferase, EC 2.3.1.46
   L-Homoserine + Succinyl-CoA => CoA + O-Succinyl-L-homoserine  (cytosol)
   Genes: WP_008880169.1

13. O-succinylhomoserine lyase (L-cysteine), EC 2.5.1.48
   L-Cysteine + O-Succinyl-L-homoserine => L-Cystathionine + H+ + Succinate  (cytosol)
   Genes: GD3902_RS07595 [WP_008881442_1] or WP_011887754.1

14. Cystathionine g lyase, EC 4.4.1.1
   L-Cystathionine + H2O => 2-Oxobutanoate + L-Cysteine + Ammonium  (cytosol)
   Genes: WP_011887754.1

15. Cystathionine b-lyase, EC 4.4.1.8
   L-Cystathionine + H2O => L-Homocysteine + Ammonium + Pyruvate  (cytosol)
   Genes: GD3902_RS07595 [WP_008881442_1] or WP_041264688.1

16. O succinylhomoserine lyase  H2S, EC 2.5.1.-, 2.5.1.48
   Hydrogen sulfide + O-Succinyl-L-homoserine => L-Homocysteine + Succinate  (cytosol)
   Genes: GD3902_RS04955 [WP_008878923_1]

17. O-succinylhomoserine lyase (H2S), EC 2.5.1.48
   Hydrogen sulfide + O-Succinyl-L-homoserine => H+ + L-Homocysteine + Succinate  (cytosol)
   Genes: GD3902_RS07595 [WP_008881442_1] or WP_011887754.1

18. O succinylhomoserine lyase  elimination   reversible, EC 4.2.99.9
   H2O + O-Succinyl-L-homoserine => 2-Oxobutanoate + H+ + Ammonium + Succinate  (cytosol)
   Genes: GD3902_RS04955 [WP_008878923_1] or WP_011887754.1

Genes: mtnN, GD3902_RS07595, WP_011887754.1, WP_041264688.1, GD3902_RS04580, WP_008880169.1, WP_011888011.1, GD3902_RS02915, WP_008879056.1, GD3902_RS12585, GD3902_RS04955